Organism: Homo sapiens
Evidence: text mining, prediction, high-throughput screens or automatic expansion of pathway diagrams; not curated as such by hand

Text-mined or predicted regulation:
1. EGR1 (Early growth response protein 1) regulates transcription of [this gene product] [PAZAR, DoRothEA confidence D; PMID 20690147]
2. Transcription factors without a cited paper, each regulates transcription of [this gene product]: BCL3, BRCA1, ZBTB33 [ENCODE-proximal]; CEBPA, FOXA1, TFAP2C [PAZAR, DoRothEA confidence D]; E2F4 [ARACNe-GTEx, PAZAR, DoRothEA confidence D]; MYC [ARACNe-GTEx, ENCODE-proximal, RegNetwork, TRED, DoRothEA confidence D]; NRF1 [ReMap, DoRothEA confidence D]

Target: POLR1C
Identifier: O15160
Protein name: DNA-directed RNA polymerases I and III subunit RPAC1